Organism: Raphanus raphanistrum
Source: PlantRegMap
Method: promoter scan with the factor's binding motif, no further support

Genes with the motif in their promoter (900):
RrC10014_p1, RrC10019_p1, RrC1001_p1, RrC10059_p3, RrC1008_p5, RrC10096_p3, RrC1011_p7, RrC10142_p1, RrC10142_p2, RrC1015_p3, RrC1020_p2, RrC1023_p4, RrC1023_p5, RrC10244_p1, RrC10279_p1, RrC1034_p9, RrC10480_p1, RrC10497_p2, RrC10538_p1, RrC1056_p5, RrC1057_p4, RrC10624_p2, RrC10637_p1, RrC1063_p2, RrC10657_p1,
RrC1067_p10, RrC1067_p8, RrC106_p10, RrC1071_p4, RrC10736_p1, RrC10746_p3, RrC10755_p1, RrC1078_p7, RrC1082_p2, RrC10834_p1, RrC1084_p3, RrC1084_p4, RrC10881_p1, RrC10882_p3, RrC1089_p3, RrC1089_p4, RrC1090_p1, RrC1091_p1, RrC10922_p1, RrC10936_p1, RrC10937_p1, RrC10943_p1, RrC1096_p4, RrC10987_p1, RrC10989_p1,
RrC11023_p2, RrC11024_p2, RrC11039_p2, RrC1105_p3, RrC1107_p2, RrC11089_p1, RrC1112_p4, RrC11131_p1, RrC11141_p2, RrC11155_p1, RrC1117_p3, RrC1119_p1, RrC11216_p2, RrC11223_p1, RrC11231_p1, RrC1130_p3, RrC1133_p2, RrC11363_p1, RrC11413_p1, RrC1141_p2, RrC11430_p1, RrC1143_p4, RrC11449_p1, RrC11456_p1, RrC1146_p1,
RrC1146_p2, RrC11490_p1, RrC11577_p1, RrC11600_p2, RrC11632_p2, RrC11668_p2, RrC1167_p6, RrC11683_p1, RrC11751_p1, RrC11795_p1, RrC1183_p3, RrC11865_p1, RrC11899_p1, RrC1191_p2, RrC1198_p3, RrC1198_p4, RrC1200_p3, RrC1200_p4, RrC120_p7, RrC1212_p2, RrC12141_p2, RrC1221_p2, RrC12232_p1, RrC1225_p8, RrC1227_p4,
RrC1231_p4, RrC12367_p1, RrC12401_p1, RrC12402_p1, RrC12402_p2, RrC1243_p4, RrC1249_p3, RrC1250_p1, RrC12527_p1, RrC12579_p1, RrC12580_p1, RrC1260_p4, RrC12665_p1, RrC1267_p8, RrC1270_p4, RrC1277_p1, RrC12789_p1, RrC127_p1, RrC1293_p2, RrC1293_p4, RrC12979_p2, RrC1298_p2, RrC1298_p3, RrC13154_p2, RrC1317_p1,
RrC1318_p3, RrC13234_p2, RrC1328_p4, RrC13308_p1, RrC1332_p3, RrC1338_p2, RrC13412_p1, RrC1345_p5, RrC13484_p1, RrC134_p2, RrC13509_p3, RrC1350_p4, RrC1353_p1, RrC13543_p2, RrC13566_p1, RrC1358_p2, RrC13608_p1, RrC13651_p1, RrC13746_p1, RrC1375_p3, RrC1377_p5, RrC1380_p1, RrC13907_p2, RrC1393_p4, RrC1396_p1,
RrC13990_p1, RrC14021_p1, RrC1403_p1, RrC14081_p1, RrC14130_p1, RrC1413_p1, RrC14168_p2, RrC14238_p1, RrC1433_p6, RrC1436_p3, RrC1436_p5, RrC14406_p1, RrC14434_p1, RrC14459_p1, RrC14465_p1, RrC1464_p4, RrC14668_p1, RrC1470_p1, RrC1472_p2, RrC1473_p5, RrC1484_p1, RrC14909_p1, RrC14_p14, RrC14_p7, RrC14_p8,
RrC15014_p1, RrC15084_p1, RrC15123_p1, RrC15128_p1, RrC1512_p3, RrC1515_p3, RrC1519_p6, RrC1520_p4, RrC15252_p1, RrC1526_p3, RrC15402_p2, RrC15470_p1, RrC1551_p4, RrC1552_p5, RrC1553_p6, RrC1555_p1, RrC155_p2, RrC15743_p2, RrC15796_p1, RrC15818_p1, RrC1588_p6, RrC15977_p1, RrC16192_p1, RrC16258_p1, RrC1627_p4,
RrC162_p8, RrC1630_p2, RrC1635_p6, RrC16587_p1, RrC16587_p2, RrC1658_p1, RrC165_p8, RrC166_p7, RrC16738_p1, RrC16767_p1, RrC16769_p1, RrC1682_p6, RrC1690_p4, RrC16929_p2, RrC1695_p1, RrC169_p9, RrC16_p12, RrC1701_p2, RrC1705_p3, RrC17177_p1, RrC17191_p1, RrC1727_p1, RrC17325_p1, RrC1733_p1, RrC173_p10,
RrC17432_p1, RrC1743_p3, RrC17472_p3, RrC1758_p2, RrC17749_p2, RrC17762_p1, RrC17776_p1, RrC1777_p2, RrC1783_p3, RrC1784_p2, RrC1788_p3, RrC178_p6, RrC1794_p6, RrC18008_p1, RrC18057_p1, RrC18184_p1, RrC18250_p1, RrC18255_p1, RrC18331_p1, RrC18382_p1, RrC18404_p1, RrC1841_p1, RrC18429_p1, RrC18583_p1, RrC1874_p2,
RrC1874_p3, RrC18817_p1, RrC18931_p2, RrC18_p10, RrC18_p11, RrC19078_p1, RrC19078_p2, RrC19095_p1, RrC19130_p1, RrC1913_p3, RrC1915_p5, RrC1924_p1, RrC1935_p4, RrC19427_p1, RrC1943_p1, RrC1947_p2, RrC19481_p1, RrC19499_p1, RrC19535_p1, RrC1956_p1, RrC1957_p3, RrC1968_p5, RrC196_p1, RrC1976_p2, RrC1981_p5,
RrC19903_p1, RrC19971_p1, RrC20015_p1, RrC20119_p1, RrC20157_p1, RrC20161_p1, RrC2034_p2, RrC2039_p2, RrC20409_p1, RrC2044_p2, RrC20517_p1, RrC205_p9, RrC2066_p3, RrC206_p11, RrC206_p6, RrC20702_p1, RrC2090_p4, RrC2094_p2, RrC21131_p1, RrC21148_p1, RrC2119_p2, RrC21224_p1, RrC21256_p1, RrC21279_p1, RrC21282_p1,
RrC21465_p1, RrC21521_p1, RrC21553_p1, RrC21565_p1, RrC2157_p2, RrC21660_p1, RrC21688_p1, RrC2172_p3, RrC2186_p3, RrC2193_p3, RrC2194_p2, RrC21982_p1, RrC219_p1, RrC2209_p1, RrC2209_p4, RrC22160_p1, RrC22186_p1, RrC22192_p1, RrC22305_p1, RrC2239_p2, RrC22568_p1, RrC225_p4, RrC2261_p1, RrC22627_p1, RrC22675_p2,
RrC2267_p3, RrC22803_p1, RrC22847_p1, RrC228_p5, RrC228_p6, RrC23069_p1, RrC2306_p2, RrC2308_p1, RrC231_p10, RrC23296_p1, RrC23401_p1, RrC2354_p1, RrC23587_p1, RrC23610_p1, RrC2364_p1, RrC2366_p3, RrC2373_p5, RrC23859_p1, RrC238_p2, RrC2397_p3, RrC2397_p5, RrC23_p16, RrC24029_p1, RrC240_p10, RrC240_p6,
RrC2445_p6, RrC2449_p2, RrC2461_p3, RrC2465_p2, RrC2471_p5, RrC2471_p6, RrC248_p1, RrC2490_p3, RrC2490_p4, RrC2498_p2, RrC25081_p1, RrC25083_p1, RrC25182_p1, RrC2519_p1, RrC25298_p1, RrC252_p5, RrC25326_p2, RrC2532_p4, RrC2540_p1, RrC25447_p1, RrC2544_p1, RrC2544_p3, RrC256_p2, RrC2573_p2, RrC2587_p2,
RrC258_p2, RrC25_p4, RrC25_p5, RrC26095_p1, RrC2624_p1, RrC2626_p3, RrC262_p5, RrC26366_p1, RrC2657_p1, RrC26720_p1, RrC2673_p2, RrC2674_p5, RrC268_p6, RrC2691_p3, RrC2700_p1, RrC2702_p4, RrC2717_p1, RrC2724_p1, RrC2727_p2, RrC2729_p4, RrC2743_p4, RrC2759_p1, RrC2759_p2, RrC27727_p1, RrC2773_p3,
RrC2773_p4, RrC2777_p3, RrC277_p2, RrC277_p3, RrC277_p5, RrC2780_p4, RrC278_p2, RrC2799_p3, RrC2799_p4, RrC281_p6, RrC2823_p4, RrC28266_p2, RrC2827_p2, RrC2847_p1, RrC2853_p1, RrC2875_p2, RrC2884_p4, RrC28_p2, RrC28_p3, RrC2907_p2, RrC291_p6, RrC291_p7, RrC2921_p1, RrC2929_p5, RrC292_p7,
RrC2961_p2, RrC2964_p4, RrC2972_p4, RrC2972_p5, RrC297_p5, RrC29815_p1, RrC2993_p2, RrC300_p4, RrC3018_p1, RrC30195_p1, RrC30427_p1, RrC304_p4, RrC3058_p6, RrC3067_p1, RrC3068_p2, RrC3083_p3, RrC30_p9, RrC3110_p1, RrC31222_p1, RrC3124_p2, RrC3147_p1, RrC3152_p2, RrC3166_p2, RrC3191_p3, RrC319_p3,
RrC3214_p4, RrC3219_p1, RrC321_p3, RrC3231_p4, RrC3242_p2, RrC3245_p2, RrC3245_p3, RrC3245_p4, RrC3280_p2, RrC32_p15, RrC32_p16, RrC3323_p1, RrC3323_p2, RrC3344_p1, RrC3360_p1, RrC3372_p1, RrC337_p1, RrC3395_p1, RrC33_p5, RrC3407_p2, RrC3411_p1, RrC3415_p1, RrC3435_p1, RrC3438_p4, RrC3439_p1,
RrC3458_p2, RrC345_p11, RrC346_p3, RrC3470_p1, RrC3482_p1, RrC348_p4, RrC3500_p3, RrC3514_p1, RrC3517_p2, RrC3535_p1, RrC3549_p2, RrC355_p2, RrC35608_p1, RrC3586_p3, RrC3586_p5, RrC35996_p1, RrC365_p13, RrC3667_p1, RrC3673_p2, RrC3680_p1, RrC3693_p2, RrC3695_p3, RrC3701_p1, RrC3703_p3, RrC3707_p2,
RrC370_p2, RrC3760_p2, RrC3760_p3, RrC3763_p2, RrC3786_p2, RrC37_p10, RrC37_p9, RrC3826_p4, RrC382_p6, RrC382_p7, RrC3843_p1, RrC3860_p1, RrC38771_p1, RrC3882_p3, RrC3886_p1, RrC3886_p4, RrC3888_p4, RrC3896_p2, RrC3920_p4, RrC3939_p1, RrC3944_p2, RrC394_p1, RrC394_p8, RrC3975_p1, RrC397_p10,
RrC397_p9, RrC3984_p4, RrC3_p2, RrC4002_p1, RrC400_p3, RrC4014_p1, RrC401_p5, RrC40266_p1, RrC402_p3, RrC4032_p1, RrC4032_p4, RrC4044_p2, RrC40_p7, RrC4101_p1, RrC4119_p2, RrC4126_p2, RrC4131_p3, RrC413_p3, RrC413_p9, RrC4143_p1, RrC4158_p2, RrC4161_p2, RrC420_p3, RrC420_p4, RrC42105_p1,
RrC4223_p2, RrC42288_p1, RrC4231_p1, RrC4244_p2, RrC4247_p1, RrC4254_p3, RrC4262_p1, RrC4272_p2, RrC4283_p4, RrC4289_p1, RrC429_p3, RrC429_p7, RrC4334_p3, RrC4346_p2, RrC436_p7, RrC4379_p3, RrC4379_p4, RrC4382_p3, RrC4418_p4, RrC4418_p5, RrC442_p6, RrC4435_p1, RrC44414_p1, RrC4441_p2, RrC4447_p1,
RrC4447_p4, RrC4447_p5, RrC4479_p2, RrC449_p3, RrC452_p5, RrC4536_p2, RrC4538_p3, RrC4541_p1, RrC4547_p1, RrC4574_p4, RrC4583_p1, RrC4583_p2, RrC45_p10, RrC4634_p1, RrC4648_p3, RrC46542_p1, RrC4676_p1, RrC46825_p1, RrC4695_p1, RrC4702_p1, RrC4706_p4, RrC4723_p2, RrC4724_p4, RrC472_p3, RrC472_p4,
RrC474_p2, RrC4750_p2, RrC4752_p1, RrC4783_p3, RrC4786_p2, RrC4789_p1, RrC4789_p2, RrC4790_p2, RrC4796_p1, RrC4827_p1, RrC4835_p3, RrC4868_p1, RrC48_p16, RrC4901_p1, RrC4931_p4, RrC4936_p2, RrC4953_p2, RrC4965_p2, RrC4995_p2, RrC4998_p3, RrC4_p11, RrC4_p20, RrC4_p6, RrC5047_p2, RrC5065_p2,
RrC5087_p1, RrC508_p5, RrC51078_p1, RrC5112_p1, RrC5120_p3, RrC513_p4, RrC5178_p4, RrC5185_p1, RrC518_p4, RrC5200_p2, RrC5206_p1, RrC5212_p1, RrC5212_p2, RrC5223_p1, RrC525_p4, RrC5275_p2, RrC529_p8, RrC5341_p3, RrC53526_p1, RrC5358_p2, RrC5362_p2, RrC5385_p1, RrC538_p2, RrC540_p2, RrC5423_p2,
RrC5471_p1, RrC5473_p3, RrC548_p3, RrC5491_p1, RrC549_p1, RrC54_p10, RrC5532_p1, RrC5544_p2, RrC5550_p2, RrC5550_p3, RrC5558_p3, RrC5584_p2, RrC558_p3, RrC558_p4, RrC5634_p3, RrC563_p4, RrC5679_p1, RrC567_p3, RrC5716_p2, RrC573_p2, RrC574_p4, RrC5757_p1, RrC5770_p2, RrC5771_p1, RrC5791_p3,
RrC5817_p1, RrC5817_p3, RrC5831_p1, RrC5839_p4, RrC5843_p3, RrC588_p3, RrC5893_p2, RrC5925_p4, RrC592_p2, RrC5945_p2, RrC5945_p3, RrC5998_p1, RrC5_p8, RrC6025_p1, RrC6026_p1, RrC6058_p1, RrC6068_p1, RrC6068_p2, RrC6074_p4, RrC6098_p2, RrC6128_p2, RrC6130_p2, RrC6141_p1, RrC6166_p1, RrC617_p3,
RrC61_p6, RrC620_p2, RrC620_p5, RrC621_p5, RrC6225_p2, RrC6245_p2, RrC6260_p3, RrC6280_p1, RrC6286_p3, RrC6292_p1, RrC6298_p3, RrC6314_p2, RrC6318_p3, RrC6336_p2, RrC6352_p1, RrC6356_p2, RrC6369_p2, RrC6379_p2, RrC638_p2, RrC6403_p2, RrC6423_p2, RrC6430_p2, RrC644_p6, RrC6457_p1, RrC645_p6,
RrC647_p1, RrC6485_p2, RrC64_p10, RrC6526_p1, RrC656_p1, RrC6576_p3, RrC6606_p2, RrC6638_p2, RrC6640_p1, RrC6652_p2, RrC6673_p1, RrC6720_p2, RrC675_p6, RrC675_p7, RrC6769_p1, RrC6785_p1, RrC6799_p1, RrC6802_p1, RrC6808_p1, RrC6816_p1, RrC6816_p2, RrC6817_p2, RrC6819_p2, RrC6820_p3, RrC682_p1,
RrC6894_p1, RrC6926_p2, RrC6933_p3, RrC6938_p2, RrC693_p3, RrC693_p4, RrC7000_p1, RrC7036_p1, RrC7052_p1, RrC7100_p1, RrC710_p1, RrC7181_p1, RrC718_p2, RrC718_p3, RrC7198_p1, RrC71_p6, RrC71_p9, RrC7217_p2, RrC7228_p2, RrC726_p5, RrC7292_p1, RrC7326_p1, RrC735_p6, RrC7365_p2, RrC737_p9,
RrC7384_p1, RrC7396_p3, RrC7400_p1, RrC741_p3, RrC741_p4, RrC7425_p3, RrC742_p4, RrC7450_p1, RrC7459_p1, RrC7460_p2, RrC7465_p2, RrC7483_p1, RrC74_p2, RrC7500_p2, RrC7505_p1, RrC7510_p2, RrC7533_p2, RrC7567_p2, RrC7577_p4, RrC7592_p3, RrC7631_p1, RrC7647_p1, RrC764_p5, RrC7673_p2, RrC7673_p3,
RrC7686_p2, RrC7750_p2, RrC776_p2, RrC7782_p1, RrC7816_p1, RrC7818_p1, RrC7831_p1, RrC7832_p1, RrC7881_p1, RrC7895_p1, RrC7905_p1, RrC7913_p1, RrC7928_p2, RrC792_p2, RrC7931_p1, RrC7948_p2, RrC7963_p1, RrC797_p1, RrC805_p5, RrC80_p13, RrC810_p2, RrC8124_p2, RrC8160_p1, RrC8182_p2, RrC8188_p2,
RrC8216_p2, RrC8224_p1, RrC823_p11, RrC828_p6, RrC8297_p1, RrC82_p13, RrC82_p8, RrC8309_p2, RrC8348_p3, RrC8372_p1, RrC8378_p1, RrC8386_p2, RrC838_p2, RrC83_p4, RrC8478_p2, RrC8501_p1, RrC8505_p2, RrC8524_p2, RrC8563_p1, RrC85_p8, RrC85_p9, RrC867_p2, RrC867_p6, RrC867_p9, RrC872_p4,
RrC873_p6, RrC8754_p1, RrC8754_p2, RrC877_p8, RrC8808_p1, RrC8923_p2, RrC8950_p1, RrC899_p4, RrC9038_p1, RrC907_p4, RrC90_p6, RrC912_p3, RrC912_p4, RrC9156_p2, RrC922_p3, RrC9267_p2, RrC928_p1, RrC9304_p1, RrC9314_p2, RrC9352_p1, RrC9384_p2, RrC9405_p1, RrC944_p8, RrC94_p5, RrC94_p9,
RrC9509_p2, RrC9529_p3, RrC9537_p1, RrC9584_p1, RrC959_p2, RrC959_p8, RrC9608_p1, RrC969_p5, RrC969_p6, RrC9710_p2, RrC9716_p1, RrC973_p6, RrC973_p8, RrC974_p4, RrC982_p5, RrC9838_p2, RrC9843_p1, RrC9861_p1, RrC9864_p2, RrC98_p6, RrC98_p7, RrC992_p2, RrC992_p3, RrC992_p6, RrC9987_p1

Regulon: RrC1038_p2 targets
